UMP biosynthesis via salvage pathway in Ascobolus immersus RN42

Class: Pyrimidine metabolism. Proteins placed by automatic annotation (unreviewed entries).

Sub-pathway: UMP from uridine
Step 1 of 1: uridine/cytidine kinase (EC 2.7.1.48). Genes: BJ508DRAFT_417323 (A0A3N4HYR3)
  cytidine + ATP = CMP + ADP + H(+) [RHEA:24674]
  uridine + ATP = UMP + ADP + H(+) [RHEA:16825]
